Histidine biosynthesis in Anthocerotibacter panamensis C109

Genome GCF_018389385.1 (Cyanobacteriota); 10 of 11 orthologous groups present.

- PrsA, Phosphoribosylpyrophosphate synthetase (COG0462; EC 2.7.6.1): IL331_RS13205 (WP_281067818.1, 330 aa)
  D-ribose 5-phosphate + ATP = 5-phospho-alpha-D-ribose 1-diphosphate + AMP + H(+)
- HisG, ATP phosphoribosyltransferase (COG0040; EC 2.4.2.17): IL331_RS18380 (WP_218080808.1, 315 aa)
  1-(5-phospho-beta-D-ribosyl)-ATP + diphosphate = 5-phospho-alpha-D-ribose 1-diphosphate + ATP
- HisI2, Phosphoribosyl-ATP pyrophosphohydrolase (COG0140; EC 3.6.1.31): IL331_RS08790 (WP_218082729.1, 208 aa)
  1-(5-phospho-beta-D-ribosyl)-ATP + H2O = 1-(5-phospho-beta-D-ribosyl)-5'-AMP + diphosphate + H(+)
- HisI1, Phosphoribosyl-AMP cyclohydrolase (COG0139; EC 3.5.4.19): IL331_RS08790 (WP_218082729.1, 208 aa)
  1-(5-phospho-beta-D-ribosyl)-5'-AMP + H2O = 1-(5-phospho-beta-D-ribosyl)-5-[(5-phospho-beta-D-ribosylamino)methylideneamino]imidazole-4-carboxamide
- HisA, Phosphoribosylformimino-5-aminoimidazole carboxamide ribonucleotide (ProFAR) isomerase (COG0106; EC 5.3.1.16): IL331_RS07755 (WP_218082539.1, 255 aa)
  1-(5-phospho-beta-D-ribosyl)-5-[(5-phospho-beta-D-ribosylamino)methylideneamino]imidazole-4-carboxamide = 5-[(5-phospho-1-deoxy-D-ribulos-1-ylimino)methylamino]-1-(5-phospho-beta-D-ribosyl)imidazole-4-carboxamide
- HisF, Imidazole glycerol-phosphate, synthase subunit (COG0107; EC 4.3.2.10): IL331_RS04700 (WP_281067897.1, 255 aa)
  5-[(5-phospho-1-deoxy-D-ribulos-1-ylimino)methylamino]-1-(5-phospho-beta-D-ribosyl)imidazole-4-carboxamide + L-glutamine = D-erythro-1-(imidazol-4-yl)glycerol 3-phosphate + 5-amino-1-(5-phospho-beta-D-ribosyl)imidazole-4-carboxamide + L-glutamate + H(+)
- HisH, Imidazole glycerol-phosphate synthase, glutamine amidotransferase subunit (COG0118; EC 4.3.2.10): IL331_RS05665 (WP_218082152.1, 214 aa)
  5-[(5-phospho-1-deoxy-D-ribulos-1-ylimino)methylamino]-1-(5-phospho-beta-D-ribosyl)imidazole-4-carboxamide + L-glutamine = D-erythro-1-(imidazol-4-yl)glycerol 3-phosphate + 5-amino-1-(5-phospho-beta-D-ribosyl)imidazole-4-carboxamide + L-glutamate + H(+)
- HisB2, Imidazole glycerol-phosphate dehydratase (COG0131; EC 4.2.1.19): IL331_RS12130 (WP_245395453.1, 206 aa)
  D-erythro-1-(imidazol-4-yl)glycerol 3-phosphate = 3-(imidazol-4-yl)-2-oxopropyl phosphate + H2O
- HisB1/GmhB, Histidinol phosphatase, HAD superfamily (COG0241; EC 3.1.3.15): IL331_RS18475 (WP_218080825.1, 195 aa)
  L-histidinol phosphate + H2O = L-histidinol + phosphate
- HisD, Histidinol dehydrogenase (COG0141; EC 1.1.1.23): IL331_RS06575 (WP_218082317.1, 431 aa)
  L-histidinol + 2 NAD(+) + H2O = L-histidine + 2 NADH + 3 H(+)
Not found in this genome: HIS2 (COG1387)
